Pantothenate/CoA biosynthesis in Polaromonas JS666

Genome GCF_000013865.1 (Betaproteobacteria); 7 of 13 orthologous groups present.

- PanB, Ketopantoate hydroxymethyltransferase (COG0413; EC 2.1.2.11): BPRO_RS04415 (WP_011481854.1, 300 aa)
  (6R)-5,10-methylene-5,6,7,8-tetrahydrofolate + 3-methyl-2-oxobutanoate + H2O = 2-dehydropantoate + (6S)-5,6,7,8-tetrahydrofolate
- PanE, Ketopantoate reductase (COG1893; EC 1.1.1.169): BPRO_RS00990 (WP_011481171.1, 324 aa), BPRO_RS02620 (WP_011481500.1, 307 aa), BPRO_RS13890 (WP_011483707.1, 336 aa), BPRO_RS14590 (WP_011483841.1, 313 aa), BPRO_RS22545 (WP_041390161.1, 316 aa), BPRO_RS25930 (WP_011486029.1, 307 aa)
  (R)-pantoate + NADP(+) = 2-dehydropantoate + NADPH + H(+)
- PanD, Aspartate 1-decarboxylase (COG0853; EC 4.1.1.11): BPRO_RS04440 (WP_011481859.1, 126 aa), BPRO_RS07835 (WP_011482516.1, 126 aa)
  L-aspartate + H(+) = beta-alanine + CO2
- PanC, Pantothenate synthetase (pantoate--beta-alanine ligase, AMP-forming) (COG0414; EC 6.3.2.1): BPRO_RS04410 (WP_011481853.1, 282 aa)
  (R)-pantoate + beta-alanine + ATP = (R)-pantothenate + AMP + diphosphate + H(+)
- CoaBC, Phosphopantothenoylcysteine synthetase (COG0452; EC 4.1.1.36;EC 6.3.2.5): BPRO_RS15890 (WP_049764133.1, 428 aa)
  N-[(R)-4-phosphopantothenoyl]-L-cysteine + H(+) = (R)-4'-phosphopantetheine + CO2; (R)-4'-phosphopantothenate + L-cysteine + CTP = N-[(R)-4-phosphopantothenoyl]-L-cysteine + CMP + diphosphate + H(+)
- CoaD, Phosphopantetheine adenylyltransferase (COG0669; EC 2.7.7.3): BPRO_RS06340 (WP_011482231.1, 172 aa)
  (R)-4'-phosphopantetheine + ATP + H(+) = 3'-dephospho-CoA + diphosphate
- CoaE, Dephospho-CoA kinase (COG0237; EC 2.7.1.24): BPRO_RS04155 (WP_011481802.1, 207 aa)
  3'-dephospho-CoA + ATP = ADP + CoA + H(+)
Not found in this genome: GadA (COG0076), aPPS (COG1701), CoaA (COG1072), PanK (COG5146), PoK (COG1829), CAB4 (COG1019)
